ZNF730: predicted functional interactions
Reactome functional interaction network. Organism: Homo sapiens.

ZNF730 has a predicted functional interaction (classifier score) with VEZF1 (0.89), ZBTB41 (0.89), ZFP3 (0.89), ZFP41 (0.89), ZFP57 (0.89), ZFP69 (0.89), ZKSCAN8 (0.89), ZNF10 (0.89), ZNF101 (0.89), ZNF124 (0.89), ZNF14 (0.89), ZNF169 (0.89), ZNF180 (0.89), ZNF19 (0.89), ZNF20 (0.89), ZNF213 (0.89), ZNF221 (0.89), ZNF248 (0.89), ZNF25 (0.89), ZNF266 (0.89), ZNF275 (0.89), ZNF284 (0.89), ZNF287 (0.89), ZNF32 (0.89), ZNF322 (0.89), ZNF337 (0.89), ZNF341 (0.89), ZNF343 (0.89), ZNF362 (0.89), ZNF391 (0.89), ZNF396 (0.89), ZNF398 (0.89), ZNF404 (0.89), ZNF408 (0.89), ZNF425 (0.89), ZNF433 (0.89), ZNF439 (0.89), ZNF44 (0.89), ZNF440 (0.89), ZNF441 (0.89), ZNF442 (0.89), ZNF443 (0.89), ZNF491 (0.89), ZNF500 (0.89), ZNF517 (0.89), ZNF529 (0.89), ZNF550 (0.89), ZNF554 (0.89), ZNF555 (0.89), ZNF556 (0.89), ZNF557 (0.89), ZNF558 (0.89), ZNF559 (0.89), ZNF560 (0.89), ZNF563 (0.89), ZNF566 (0.89), ZNF57 (0.89), ZNF575 (0.89), ZNF582 (0.89), ZNF596 (0.89), ZNF599 (0.89), ZNF614 (0.89), ZNF619 (0.89), ZNF620 (0.89), ZNF621 (0.89), ZNF625 (0.89), ZNF627 (0.89), ZNF646 (0.89), ZNF648 (0.89), ZNF669 (0.89), ZNF674 (0.89), ZNF684 (0.89), ZNF69 (0.89), ZNF696 (0.89), ZNF697 (0.89), ZNF70 (0.89), ZNF700 (0.89), ZNF705A (0.89), ZNF705G (0.89), ZNF709 (0.89), ZNF749 (0.89), ZNF75A (0.89), ZNF764 (0.89), ZNF768 (0.89), ZNF77 (0.89), ZNF778 (0.89), ZNF785 (0.89), ZNF79 (0.89), ZNF791 (0.89), ZNF799 (0.89), ZNF80 (0.89), ZNF823 (0.89), ZNF829 (0.88), ZNF844 (0.89), ZNF846 (0.89), ZNF875 (0.89), ZNF878 (0.89), ZNF883 (0.89), ZNF891 (0.89), ZSCAN2 (0.89), ZSCAN23 (0.89), ZSCAN25 (0.89), ZSCAN30 (0.89), ZSCAN31 (0.89), ZSCAN4 (0.89).